Organism: Kangiella sediminilitoris. Proteins placed by automatic annotation (unreviewed entries).

Sub-pathway: (S)-tetrahydrodipicolinate from L-aspartate
Step 1 of 4: aspartate kinase (EC 2.7.2.4). Genes: KS2013_445 (A0A1B3B8N8)
  L-aspartate + ATP = 4-phospho-L-aspartate + ADP [RHEA:23776]
Step 1 of 4: aspartate kinase (EC 2.7.2.4); homoserine dehydrogenase (EC 1.1.1.3). Genes: KS2013_1338 (A0A1B3BB83)
  L-aspartate + ATP = 4-phospho-L-aspartate + ADP [RHEA:23776]
  L-homoserine + NAD(+) = L-aspartate 4-semialdehyde + NADH + H(+) [RHEA:15757]
  L-homoserine + NADP(+) = L-aspartate 4-semialdehyde + NADPH + H(+) [RHEA:15761]
Step 2 of 4: aspartate-semialdehyde dehydrogenase (EC 1.2.1.11). Genes: asd (KS2013_1005, A0A1B3BAG6)
  L-aspartate 4-semialdehyde + phosphate + NADP(+) = 4-phospho-L-aspartate + NADPH + H(+) [RHEA:24284]
Step 3 of 4: 4-hydroxy-tetrahydrodipicolinate synthase (EC 4.3.3.7). Genes: dapA (KS2013_1353, A0A1B3BBB9)
  L-aspartate 4-semialdehyde + pyruvate = (2S,4S)-4-hydroxy-2,3,4,5-tetrahydrodipicolinate + H2O + H(+) [RHEA:34171]
Step 4 of 4: 4-hydroxy-tetrahydrodipicolinate reductase (EC 1.17.1.8). Genes: dapB (KS2013_228, A0A1B3B872)
  (S)-2,3,4,5-tetrahydrodipicolinate + NADP(+) + H2O = (2S,4S)-4-hydroxy-2,3,4,5-tetrahydrodipicolinate + NADPH + H(+) [RHEA:35331]
  (S)-2,3,4,5-tetrahydrodipicolinate + NAD(+) + H2O = (2S,4S)-4-hydroxy-2,3,4,5-tetrahydrodipicolinate + NADH + H(+) [RHEA:35323]

Sub-pathway: LL-2,6-diaminopimelate from (S)-tetrahydrodipicolinate (succinylase route)
Step 1 of 3: 2,3,4,5-tetrahydropyridine-2,6-dicarboxylate N-succinyltransferase (EC 2.3.1.117). Genes: dapD (KS2013_1674, A0A1B3BC57)
  (S)-2,3,4,5-tetrahydrodipicolinate + succinyl-CoA + H2O = (S)-2-succinylamino-6-oxoheptanedioate + CoA [RHEA:17325]
Step 3 of 3: succinyl-diaminopimelate desuccinylase (EC 3.5.1.18). Genes: dapE (KS2013_1623, A0A1B3BC21), dapE (KS2013_1676, A0A1B3BC56)
  N-succinyl-(2S,6S)-2,6-diaminopimelate + H2O = (2S,6S)-2,6-diaminopimelate + succinate [RHEA:22608]

Sub-pathway: DL-2,6-diaminopimelate from LL-2,6-diaminopimelate
Step 1 of 1: diaminopimelate epimerase (EC 5.1.1.7). Genes: dapF (KS2013_110, A0A1B3B7R8)
  (2S,6S)-2,6-diaminopimelate = meso-2,6-diaminopimelate [RHEA:15393]

Not placed at a step:
Other members. Genes: KS2013_1575 (A0A1B3BBW6)

Pathway: L-lysine biosynthesis via DAP pathway (amino-acid biosynthesis) in Kangiella sediminilitoris.
